Adenosylcobalamin biosynthesis in Pseudoflavonifractor capillosus ATCC 29799

Class: Cofactor biosynthesis. Proteins placed by automatic annotation (unreviewed entries).

Sub-pathway: cob(II)yrinate a,c-diamide from sirohydrochlorin (anaerobic route)
Step 6 of 10: cobalt-precorrin-5B (C(1))-methyltransferase (EC 2.1.1.195). Genes: cbiD (BACCAP_01135, A6NSF5)
  Co-precorrin-5B + S-adenosyl-L-methionine = Co-precorrin-6A + S-adenosyl-L-homocysteine [RHEA:26285]
Step 10 of 10: cobyrinate a,c-diamide synthase (glutamine-hydrolyzing) (EC 6.3.5.11). Genes: cbiA (BACCAP_01128, A6NSE9)
  cob(II)yrinate + 2 L-glutamine + 2 ATP + 2 H2O = cob(II)yrinate a,c diamide + 2 L-glutamate + 2 ADP + 2 phosphate + 2 H(+) [RHEA:26289]

Sub-pathway: adenosylcobalamin from cob(II)yrinate a,c-diamide
Step 5 of 7: adenosylcobinamide-phosphate guanylyltransferase (EC 2.7.7.62); adenosylcobinamide kinase (EC 2.7.1.156). Genes: cobU (BACCAP_01126, A6NSE7)
  adenosylcob(III)inamide phosphate + GTP + H(+) = adenosylcob(III)inamide-GDP + diphosphate [RHEA:22712]
  adenosylcob(III)inamide + GTP = adenosylcob(III)inamide phosphate + GDP + H(+) [RHEA:15765]
  adenosylcob(III)inamide + ATP = adenosylcob(III)inamide phosphate + ADP + H(+) [RHEA:15769]
Step 7 of 7: adenosylcobinamide-GDP ribazoletransferase (EC 2.7.8.26). Genes: cobS (BACCAP_01125, A6NSE6)
  alpha-ribazole 5'-phosphate + adenosylcob(III)inamide-GDP = adenosylcob(III)alamin 5'-phosphate + GMP + H(+) [RHEA:23560]
  alpha-ribazole + adenosylcob(III)inamide-GDP = adenosylcob(III)alamin + GMP + H(+) [RHEA:16049]

Not placed at a step:
Member: threonine-phosphate decarboxylase (EC 4.1.1.81). Genes: BACCAP_01121 (A6NSE2)
  O-phospho-L-threonine + H(+) = (R)-1-aminopropan-2-yl phosphate + CO2 [RHEA:11492]
Other members. Genes: cobI (BACCAP_01113, A6NSD4), cbiN (BACCAP_01116, A6NSD7), cbiM (BACCAP_01117, A6NSD8), cobH (BACCAP_01119, A6NSE0), cobQ (BACCAP_01120, A6NSE1), cobD (BACCAP_01122, A6NSE3), BACCAP_01124 (A6NSE5), cbiT (BACCAP_01129, A6NSF0), cobK (BACCAP_01130, A6NSF1), cobJ (BACCAP_01131, A6NSF2), cobM (BACCAP_01133, A6NSF4)
